# Prupe.2G233600 targets (part 3 of 4)

Organism: Prunus persica
Source: PlantRegMap
Method: promoter scan with the factor's binding motif, no further support

Genes with the motif in their promoter, continued:
Prupe.8G042100, Prupe.3G208600, Prupe.6G245600, Prupe.8G215400, Prupe.1G337600, Prupe.2G327200, Prupe.1G197900, Prupe.1G512500, Prupe.8G102100, Prupe.4G045100, Prupe.1G243300, Prupe.6G109400, Prupe.1G034700, Prupe.2G176000, Prupe.6G230000, Prupe.5G241200, Prupe.6G289200, Prupe.1G108800, Prupe.7G216800, Prupe.5G047800, Prupe.2G151300, Prupe.1G031400, Prupe.1G362800, Prupe.1G258500, Prupe.6G039800,
Prupe.1G392000, Prupe.7G064300, Prupe.1G416500, Prupe.4G049600, Prupe.1G490400, Prupe.7G192600, Prupe.1G223700, Prupe.1G161800, Prupe.8G066400, Prupe.2G233200, Prupe.6G127400, Prupe.3G205100, Prupe.5G203700, Prupe.4G065500, Prupe.8G111900, Prupe.3G089600, Prupe.1G342700, Prupe.3G085300, Prupe.1G069700, Prupe.8G093300, Prupe.7G070500, Prupe.1G373400, Prupe.5G160600, Prupe.1G257100, Prupe.3G032300,
Prupe.1G570900, Prupe.1G427400, Prupe.2G109600, Prupe.6G145000, Prupe.3G009100, Prupe.2G306200, Prupe.3G232600, Prupe.3G147100, Prupe.1G128800, Prupe.4G002400, Prupe.7G079000, Prupe.7G030300, Prupe.I004500, Prupe.1G275100, Prupe.7G000400, Prupe.1G091000, Prupe.2G063900, Prupe.7G056700, Prupe.1G418400, Prupe.1G263800, Prupe.1G175200, Prupe.3G103700, Prupe.8G139700, Prupe.8G237300, Prupe.4G176900,
Prupe.8G247000, Prupe.8G037600, Prupe.1G022300, Prupe.1G498800, Prupe.1G534000, Prupe.7G228300, Prupe.1G160300, Prupe.2G099500, Prupe.8G157600, Prupe.7G036000, Prupe.7G015400, Prupe.2G014500, Prupe.1G029400, Prupe.4G099000, Prupe.5G058700, Prupe.6G268000, Prupe.1G203300, Prupe.3G092700, Prupe.1G045700, Prupe.6G105700, Prupe.8G145400, Prupe.1G367400, Prupe.3G100000, Prupe.4G121000, Prupe.2G313600,
Prupe.4G283600, Prupe.1G093200, Prupe.8G174600, Prupe.2G328300, Prupe.1G491000, Prupe.6G172900, Prupe.1G314100, Prupe.5G065500, Prupe.6G032800, Prupe.7G181800, Prupe.1G047000, Prupe.4G025500, Prupe.1G088300, Prupe.4G091700, Prupe.5G227300, Prupe.3G150600, Prupe.1G005900, Prupe.7G197100, Prupe.4G040000, Prupe.5G045600, Prupe.8G120300, Prupe.8G160000, Prupe.3G221300, Prupe.3G248900, Prupe.1G297800,
Prupe.1G102000, Prupe.8G123000, Prupe.1G204800, Prupe.1G286800, Prupe.3G315800, Prupe.7G009600, Prupe.7G265000, Prupe.6G214200, Prupe.5G099200, Prupe.3G061700, Prupe.2G278400, Prupe.8G147100, Prupe.6G346700, Prupe.1G478800, Prupe.5G100100, Prupe.3G065800, Prupe.4G069800, Prupe.7G146000, Prupe.8G216900, Prupe.4G046700, Prupe.1G256300, Prupe.4G215400, Prupe.6G012900, Prupe.4G180300, Prupe.6G148900,
Prupe.3G170100, Prupe.7G182000, Prupe.4G024000, Prupe.3G232700, Prupe.5G058300, Prupe.4G279200, Prupe.8G151300, Prupe.2G157600, Prupe.8G094600, Prupe.3G097600, Prupe.1G399000, Prupe.1G105900, Prupe.5G215800, Prupe.5G012300, Prupe.8G055400, Prupe.7G090500, Prupe.6G140700, Prupe.5G111300, Prupe.1G089300, Prupe.2G193000, Prupe.8G228500, Prupe.1G554800, Prupe.1G523600, Prupe.5G137200, Prupe.2G148300,
Prupe.1G098700, Prupe.8G194000, Prupe.5G057900, Prupe.6G030900, Prupe.6G159400, Prupe.7G038800, Prupe.2G179100, Prupe.4G286600, Prupe.1G437300, Prupe.3G022500, Prupe.6G340400, Prupe.8G202200, Prupe.1G108100, Prupe.2G001400, Prupe.1G218600, Prupe.3G239400, Prupe.3G099100, Prupe.4G262000, Prupe.4G236500, Prupe.1G120900, Prupe.1G474200, Prupe.2G226000, Prupe.6G064600, Prupe.2G065700, Prupe.8G152100,
Prupe.2G036400, Prupe.2G069800, Prupe.1G311800, Prupe.4G217500, Prupe.3G078700, Prupe.1G111600, Prupe.7G246200, Prupe.2G066200, Prupe.6G092400, Prupe.6G130100, Prupe.5G009300, Prupe.6G149800, Prupe.2G307000, Prupe.5G224300, Prupe.7G224400, Prupe.1G524100, Prupe.7G105300, Prupe.1G483900, Prupe.1G242500, Prupe.3G315500, Prupe.1G007500, Prupe.1G086200, Prupe.6G035300, Prupe.5G038700, Prupe.5G109300,
Prupe.1G572600, Prupe.3G299300, Prupe.1G121000, Prupe.3G134200, Prupe.4G028700, Prupe.5G014800, Prupe.6G155700, Prupe.6G322800, Prupe.6G224800, Prupe.7G040700, Prupe.1G557500, Prupe.6G280800, Prupe.4G271700, Prupe.4G211200, Prupe.2G315200, Prupe.6G200000, Prupe.1G056000, Prupe.8G085300, Prupe.6G034100, Prupe.7G239900, Prupe.7G083400, Prupe.1G072300, Prupe.8G186600, Prupe.1G081200, Prupe.1G065300,
Prupe.8G209900, Prupe.2G305300, Prupe.7G144300, Prupe.5G059000, Prupe.1G410800, Prupe.1G169100, Prupe.2G231800, Prupe.8G023100, Prupe.2G028000, Prupe.1G566400, Prupe.7G083000, Prupe.1G429300, Prupe.4G053900, Prupe.1G579700, Prupe.6G122000, Prupe.8G082100, Prupe.7G215000, Prupe.1G122800, Prupe.3G158400, Prupe.7G169800, Prupe.1G167200, Prupe.4G233700, Prupe.1G380500, Prupe.8G115000, Prupe.8G212100,
Prupe.1G582500, Prupe.1G348100, Prupe.4G099400, Prupe.8G035200, Prupe.3G265900, Prupe.5G232300, Prupe.8G181600, Prupe.3G217900, Prupe.3G034400, Prupe.1G114100, Prupe.4G014900, Prupe.1G238900, Prupe.1G557900, Prupe.2G294800, Prupe.1G238500, Prupe.7G084900, Prupe.1G180000, Prupe.4G207200, Prupe.1G522800, Prupe.7G271300, Prupe.7G231800, Prupe.6G165700, Prupe.3G027900, Prupe.3G259100, Prupe.4G069700,
Prupe.2G019700, Prupe.1G537400, Prupe.2G111200, Prupe.2G161600, Prupe.7G216400, Prupe.3G242900, Prupe.4G032600, Prupe.5G013400, Prupe.2G252700, Prupe.1G186700, Prupe.1G144200, Prupe.1G057900, Prupe.2G328500, Prupe.6G200100, Prupe.8G200100, Prupe.5G115100, Prupe.1G350600, Prupe.1G375900, Prupe.2G062600, Prupe.5G107400, Prupe.6G329600, Prupe.6G030200, Prupe.6G152900, Prupe.1G142700, Prupe.7G069900,
Prupe.4G245400, Prupe.1G421600, Prupe.2G226900, Prupe.7G117400, Prupe.1G134500, Prupe.2G032200, Prupe.2G140000, Prupe.2G139000, Prupe.1G472400, Prupe.1G428200, Prupe.8G211400, Prupe.3G193200, Prupe.7G022000, Prupe.7G160700, Prupe.3G119300, Prupe.6G131400, Prupe.7G061300, Prupe.1G192000, Prupe.7G206600, Prupe.6G142700, Prupe.2G144600, Prupe.2G214700, Prupe.1G145300, Prupe.1G450900, Prupe.1G517800,
Prupe.3G048500, Prupe.1G343000, Prupe.7G101700, Prupe.6G334900, Prupe.6G240800, Prupe.1G082400, Prupe.6G357100, Prupe.6G100500, Prupe.1G364700, Prupe.6G047300, Prupe.4G141000, Prupe.3G111000, Prupe.5G200200, Prupe.7G161500, Prupe.1G328500, Prupe.1G026000, Prupe.7G058900, Prupe.2G301200, Prupe.2G075800, Prupe.5G087300, Prupe.6G028500, Prupe.3G085100, Prupe.7G101200, Prupe.1G530900, Prupe.2G076300,
Prupe.1G406500, Prupe.3G030500, Prupe.5G073000, Prupe.7G098100, Prupe.6G207100, Prupe.6G209800, Prupe.1G547000, Prupe.5G127300, Prupe.7G226400, Prupe.7G238900, Prupe.1G251500, Prupe.2G055900, Prupe.6G320000, Prupe.1G008300, Prupe.4G042900, Prupe.6G215900, Prupe.2G308700, Prupe.1G023000, Prupe.6G081700, Prupe.2G237700, Prupe.7G151000, Prupe.2G083500, Prupe.8G129500, Prupe.4G172500, Prupe.1G226900,
Prupe.5G075900, Prupe.2G146300, Prupe.5G053600, Prupe.7G038300, Prupe.2G235200, Prupe.3G206300, Prupe.5G073500, Prupe.4G030800, Prupe.7G011800, Prupe.1G368300, Prupe.2G015200, Prupe.1G017700, Prupe.7G225600, Prupe.1G463300, Prupe.2G269200, Prupe.3G177800, Prupe.3G270900, Prupe.2G291800, Prupe.2G201600, Prupe.3G175900, Prupe.5G055300, Prupe.5G207500, Prupe.4G089700, Prupe.1G512200, Prupe.4G205900,
Prupe.1G414800, Prupe.6G164800, Prupe.3G109100, Prupe.6G037300, Prupe.8G042000, Prupe.2G220100, Prupe.5G179300, Prupe.7G136000, Prupe.1G571000, Prupe.4G196200, Prupe.6G019600, Prupe.2G101800, Prupe.5G176300, Prupe.1G019200, Prupe.2G195600, Prupe.6G163100, Prupe.1G027400, Prupe.5G190300, Prupe.6G233700, Prupe.6G355500, Prupe.1G179000, Prupe.2G325600, Prupe.2G235100, Prupe.6G303000, Prupe.2G247600,
Prupe.7G069200, Prupe.7G249500, Prupe.1G352200, Prupe.6G306300, Prupe.1G110900, Prupe.2G068100, Prupe.5G232600, Prupe.8G255200, Prupe.1G035100, Prupe.1G348600, Prupe.4G104400, Prupe.4G246500, Prupe.7G077200, Prupe.6G117500, Prupe.8G099500, Prupe.1G312400, Prupe.2G241500, Prupe.1G208300, Prupe.1G459400, Prupe.5G105900, Prupe.2G020600, Prupe.8G083300, Prupe.1G457700, Prupe.8G015600, Prupe.4G136800,
Prupe.3G149700, Prupe.6G136200, Prupe.1G001100, Prupe.4G031800, Prupe.5G084100, Prupe.1G405300, Prupe.3G056800, Prupe.6G161200, Prupe.5G035200, Prupe.3G301300, Prupe.5G212300, Prupe.2G268000, Prupe.4G286300, Prupe.8G245100, Prupe.8G186100, Prupe.8G051500, Prupe.1G179300, Prupe.8G146400, Prupe.4G258000, Prupe.1G132400, Prupe.8G127400, Prupe.2G099100, Prupe.6G211100, Prupe.8G229200, Prupe.2G099800,
Prupe.7G204700, Prupe.1G405700, Prupe.5G088000, Prupe.2G250600, Prupe.1G231400, Prupe.5G058100, Prupe.2G269600, Prupe.3G041600, Prupe.5G105100, Prupe.8G197700, Prupe.1G384500, Prupe.8G030300, Prupe.4G116600, Prupe.6G353300, Prupe.5G032000, Prupe.1G103600, Prupe.2G075400, Prupe.1G315700, Prupe.3G008200, Prupe.1G539600, Prupe.4G141700, Prupe.1G243500, Prupe.7G028400, Prupe.6G365900, Prupe.2G125600,
Prupe.3G185700, Prupe.4G052600, Prupe.4G013100, Prupe.8G078200, Prupe.2G091000, Prupe.1G214800, Prupe.4G009800, Prupe.3G092500, Prupe.1G068100, Prupe.6G298500, Prupe.8G153700, Prupe.1G245900, Prupe.1G386300, Prupe.6G084800, Prupe.7G146300, Prupe.2G237900, Prupe.8G001800, Prupe.3G311000, Prupe.6G326100, Prupe.7G027500, Prupe.5G170600, Prupe.1G116800, Prupe.1G516900, Prupe.1G393600, Prupe.6G169200,
Prupe.4G200600, Prupe.2G309400, Prupe.2G257500, Prupe.1G211900, Prupe.6G192800, Prupe.2G063000, Prupe.1G331800, Prupe.5G030000, Prupe.2G058600, Prupe.8G045600, Prupe.1G201100, Prupe.5G171000, Prupe.3G081100, Prupe.4G063000, Prupe.2G063500, Prupe.6G042700, Prupe.6G165000, Prupe.3G098700, Prupe.2G312400, Prupe.6G150100, Prupe.8G236900, Prupe.2G305500, Prupe.8G181100, Prupe.3G175800, Prupe.7G195700,
Prupe.7G085800, Prupe.1G506000, Prupe.1G452000, Prupe.2G073300, Prupe.2G247400, Prupe.3G275300, Prupe.5G112700, Prupe.3G062500, Prupe.4G080900, Prupe.7G018700, Prupe.5G228500, Prupe.7G144200, Prupe.3G034000, Prupe.2G192200, Prupe.3G269600, Prupe.3G112100, Prupe.1G585900, Prupe.5G220000, Prupe.6G229700, Prupe.1G018100, Prupe.2G041500, Prupe.2G279600, Prupe.8G068900, Prupe.2G209900, Prupe.4G039300,
Prupe.4G185200, Prupe.1G403200, Prupe.2G270400, Prupe.1G497200, Prupe.8G063600, Prupe.1G404900, Prupe.4G262100, Prupe.8G168400, Prupe.3G149400, Prupe.4G214900, Prupe.1G143500, Prupe.5G175200, Prupe.2G246100, Prupe.1G050400, Prupe.7G109800, Prupe.3G258500, Prupe.6G123300, Prupe.2G091100, Prupe.1G282200, Prupe.7G162900, Prupe.6G312000, Prupe.3G168900, Prupe.1G325700, Prupe.4G059900, Prupe.6G041300,
Prupe.1G069400, Prupe.5G132500, Prupe.5G039900, Prupe.1G262000, Prupe.6G020200, Prupe.3G127200, Prupe.1G431700, Prupe.5G016900, Prupe.3G240500, Prupe.5G059700, Prupe.8G135500, Prupe.2G017900, Prupe.7G028800, Prupe.5G157700, Prupe.5G009700, Prupe.7G240000, Prupe.3G144800, Prupe.1G578600, Prupe.8G039800, Prupe.1G121300, Prupe.1G127700, Prupe.4G280800, Prupe.3G158500, Prupe.3G053600, Prupe.4G038300,
Prupe.2G072100, Prupe.6G216700, Prupe.1G274700, Prupe.6G333300, Prupe.3G214100, Prupe.4G078500, Prupe.8G084100, Prupe.5G010200, Prupe.2G085800, Prupe.1G011300, Prupe.3G030600, Prupe.6G188300, Prupe.5G235900, Prupe.5G176100, Prupe.6G186700, Prupe.1G281600, Prupe.6G299600, Prupe.4G074700, Prupe.1G333000, Prupe.6G343800, Prupe.2G292700, Prupe.5G006300, Prupe.4G166100, Prupe.8G108200, Prupe.1G154500,
Prupe.1G238800, Prupe.5G116300, Prupe.8G104400, Prupe.1G586000, Prupe.2G025200, Prupe.1G511400, Prupe.3G232900, Prupe.5G079300, Prupe.6G178900, Prupe.2G169600, Prupe.3G173600, Prupe.8G165300, Prupe.1G494100, Prupe.4G005100, Prupe.7G226700, Prupe.5G032200, Prupe.8G179100, Prupe.1G074000, Prupe.4G141200, Prupe.2G011600, Prupe.1G248500, Prupe.1G381200, Prupe.4G064400, Prupe.1G230800, Prupe.6G222200,
Prupe.2G131900, Prupe.3G313400, Prupe.1G316900, Prupe.6G090000, Prupe.5G038500, Prupe.1G089100, Prupe.1G493700, Prupe.4G280500, Prupe.7G220700, Prupe.8G250900, Prupe.7G048100, Prupe.6G296800, Prupe.7G180400, Prupe.5G042900, Prupe.8G251800, Prupe.4G271600, Prupe.2G127800, Prupe.2G197000, Prupe.6G215100, Prupe.8G048600, Prupe.7G203400, Prupe.1G056700, Prupe.6G071900, Prupe.1G218300, Prupe.4G026600,
Prupe.1G154700, Prupe.3G159600, Prupe.2G237100, Prupe.1G356100, Prupe.5G010600, Prupe.1G301600, Prupe.8G235600, Prupe.4G174000, Prupe.8G110400, Prupe.6G220300, Prupe.2G175700, Prupe.6G277600, Prupe.1G293400, Prupe.3G100700, Prupe.4G209300, Prupe.1G398700, Prupe.6G061600, Prupe.2G014300, Prupe.7G254100, Prupe.6G362400, Prupe.6G223500, Prupe.2G144400, Prupe.2G273800, Prupe.1G560000, Prupe.1G385100,
Prupe.1G445300, Prupe.5G183400, Prupe.7G182100, Prupe.5G239300, Prupe.3G007800, Prupe.6G147800, Prupe.1G243200, Prupe.2G157300, Prupe.2G208800, Prupe.4G016700, Prupe.1G218500, Prupe.4G205000, Prupe.3G207100, Prupe.8G117100, Prupe.2G329000, Prupe.8G208200, Prupe.1G114300, Prupe.6G033200, Prupe.6G286700, Prupe.1G414000, Prupe.7G016900, Prupe.8G065000, Prupe.4G058000, Prupe.4G092400, Prupe.2G158700,
Prupe.1G560400, Prupe.1G527600, Prupe.4G000200, Prupe.2G083100, Prupe.2G205900, Prupe.6G304700, Prupe.1G135400, Prupe.1G261700, Prupe.3G132200, Prupe.1G455600, Prupe.8G200300, Prupe.7G260400, Prupe.1G046900, Prupe.5G037000, Prupe.1G584000, Prupe.8G176800, Prupe.6G294600, Prupe.6G267500, Prupe.6G037800, Prupe.1G147100, Prupe.7G193900, Prupe.2G290300, Prupe.1G361500, Prupe.4G150100, Prupe.3G149200,
Prupe.2G061400, Prupe.7G009800, Prupe.6G338000, Prupe.1G392200, Prupe.7G252200, Prupe.3G186000, Prupe.7G050200, Prupe.1G458200, Prupe.8G063800, Prupe.3G255000, Prupe.1G153900, Prupe.3G166500, Prupe.3G159900, Prupe.6G291700, Prupe.3G057400, Prupe.2G293900, Prupe.6G143200, Prupe.5G043300, Prupe.6G173700, Prupe.1G020700, Prupe.3G189700, Prupe.5G042500, Prupe.7G085300, Prupe.6G233400, Prupe.4G225400,
Prupe.8G138000, Prupe.8G003000, Prupe.3G129200, Prupe.1G185900, Prupe.3G077700, Prupe.3G312900, Prupe.7G095500, Prupe.2G032300, Prupe.1G139900, Prupe.3G167000, Prupe.3G082000, Prupe.1G135100, Prupe.5G174800, Prupe.8G134000, Prupe.7G057600, Prupe.4G056000, Prupe.3G020100, Prupe.8G084600, Prupe.1G123400, Prupe.5G198900, Prupe.7G032600, Prupe.2G189200, Prupe.2G026400, Prupe.1G133000, Prupe.8G113000,
Prupe.3G208200, Prupe.1G071300, Prupe.7G172100, Prupe.8G134500, Prupe.1G014500, Prupe.1G346100, Prupe.2G107600, Prupe.7G126800, Prupe.8G221400, Prupe.4G209500, Prupe.1G180800, Prupe.1G010300, Prupe.1G511000, Prupe.5G001300, Prupe.2G177600, Prupe.1G162200, Prupe.6G196900, Prupe.1G442100, Prupe.1G526100, Prupe.7G155700, Prupe.8G186500, Prupe.2G245900, Prupe.1G256500, Prupe.2G111500, Prupe.2G270800,
Prupe.6G056900, Prupe.4G245700, Prupe.4G125000, Prupe.2G267000, Prupe.2G163300, Prupe.7G074900, Prupe.7G083200, Prupe.1G151400, Prupe.8G052100, Prupe.8G123300, Prupe.2G014600, Prupe.2G017400, Prupe.7G246400, Prupe.7G271500, Prupe.2G044400, Prupe.1G245700, Prupe.6G122700, Prupe.1G423400, Prupe.1G009800, Prupe.4G087200, Prupe.8G184700, Prupe.1G382400, Prupe.5G086800, Prupe.5G186500, Prupe.3G035000,
Prupe.4G196700, Prupe.3G175500, Prupe.8G192000, Prupe.4G189900, Prupe.8G249700, Prupe.6G049000, Prupe.3G065700, Prupe.2G065600, Prupe.8G030500, Prupe.7G089900, Prupe.2G035900, Prupe.3G123800, Prupe.1G018300, Prupe.6G062800, Prupe.3G040700, Prupe.3G209500, Prupe.1G008800, Prupe.6G142500, Prupe.4G217700, Prupe.8G106000, Prupe.5G187500, Prupe.4G152600, Prupe.1G397900, Prupe.6G036800, Prupe.7G088500,
Prupe.1G410900, Prupe.1G046000, Prupe.1G111500, Prupe.6G266500, Prupe.6G118800, Prupe.2G304400, Prupe.7G015900, Prupe.7G122300, Prupe.2G309000, Prupe.5G078900, Prupe.1G104900, Prupe.8G130400, Prupe.1G148900, Prupe.6G014700, Prupe.1G397300, Prupe.2G324200, Prupe.3G068600, Prupe.1G419400, Prupe.1G252800, Prupe.1G332300, Prupe.7G120200, Prupe.6G091700, Prupe.5G031400, Prupe.2G118800, Prupe.1G486800,
Prupe.3G170200, Prupe.2G276600, Prupe.3G060400, Prupe.1G274500, Prupe.6G194900, Prupe.2G105700, Prupe.2G143600, Prupe.6G292000, Prupe.1G458600, Prupe.4G084400, Prupe.7G221700, Prupe.6G029600, Prupe.4G059300, Prupe.1G004000, Prupe.1G582200, Prupe.7G227900, Prupe.5G039700, Prupe.3G019700, Prupe.4G024500, Prupe.1G075400, Prupe.7G132000, Prupe.8G050900, Prupe.3G047500, Prupe.2G262800, Prupe.2G319500,
Prupe.5G178600, Prupe.1G271700, Prupe.4G029700, Prupe.1G532200, Prupe.4G261200, Prupe.1G046300, Prupe.1G012700, Prupe.8G145600, Prupe.8G028900, Prupe.7G166300, Prupe.1G255300, Prupe.5G197300, Prupe.2G047700, Prupe.1G436900, Prupe.2G287200, Prupe.5G072000, Prupe.3G052000, Prupe.1G452700, Prupe.1G374000, Prupe.2G113600, Prupe.1G579500, Prupe.4G202400, Prupe.6G054800, Prupe.8G158800, Prupe.1G346600,
Prupe.5G199400, Prupe.6G186800, Prupe.5G193500, Prupe.2G091500, Prupe.4G133500, Prupe.1G175000, Prupe.7G250100, Prupe.3G150200, Prupe.8G203100, Prupe.1G325200, Prupe.1G466600, Prupe.7G055500, Prupe.6G148500, Prupe.4G009500, Prupe.4G209800, Prupe.2G003900, Prupe.6G166500, Prupe.5G164700, Prupe.5G220500, Prupe.3G087400, Prupe.1G438800, Prupe.2G225300, Prupe.2G307500, Prupe.2G273000, Prupe.7G075700,
Prupe.1G536800, Prupe.1G069500, Prupe.5G018300, Prupe.1G304100, Prupe.2G015000, Prupe.1G250400, Prupe.6G047000, Prupe.3G265600, Prupe.1G221600, Prupe.2G142800, Prupe.1G526000, Prupe.6G026600, Prupe.1G430000, Prupe.1G317900, Prupe.3G071500, Prupe.8G217800, Prupe.1G517300, Prupe.1G200200, Prupe.6G348600, Prupe.2G147800, Prupe.8G119500, Prupe.1G578100, Prupe.7G204500, Prupe.1G395100, Prupe.1G004900,
Prupe.2G273400, Prupe.3G310400, Prupe.1G210300, Prupe.2G250700, Prupe.5G174700, Prupe.1G138000, Prupe.1G026300, Prupe.2G195500, Prupe.1G020200, Prupe.8G088100, Prupe.6G029000, Prupe.3G119000, Prupe.7G235000, Prupe.1G255100, Prupe.1G190700, Prupe.1G562100, Prupe.6G297900, Prupe.8G159900, Prupe.6G154300, Prupe.2G211400, Prupe.6G116100, Prupe.2G230400, Prupe.6G295700, Prupe.1G560300, Prupe.3G077800,
Prupe.6G324100, Prupe.3G030700, Prupe.4G260000, Prupe.3G086200, Prupe.1G022400, Prupe.4G201300, Prupe.4G246200, Prupe.7G264800, Prupe.7G188100, Prupe.8G090000, Prupe.4G018000, Prupe.8G098000, Prupe.7G172400, Prupe.2G048900, Prupe.4G141500, Prupe.2G047800, Prupe.6G222500, Prupe.1G199200, Prupe.5G018900, Prupe.1G149500, Prupe.7G116500, Prupe.5G042400, Prupe.4G036200, Prupe.6G338200, Prupe.3G237700,
Prupe.1G338300, Prupe.1G529400, Prupe.3G171700, Prupe.6G067300, Prupe.2G071800, Prupe.1G493100, Prupe.2G289400, Prupe.4G052700, Prupe.6G026500, Prupe.1G271400, Prupe.5G170300, Prupe.7G137400, Prupe.7G255300, Prupe.2G181000, Prupe.8G024000, Prupe.5G091500, Prupe.2G152200, Prupe.5G147700, Prupe.4G161700, Prupe.3G305400, Prupe.8G151400, Prupe.4G116900, Prupe.7G238400, Prupe.6G104800, Prupe.4G017500,
Prupe.2G212900, Prupe.6G036000, Prupe.5G061900, Prupe.4G202800, Prupe.6G288200, Prupe.2G054900, Prupe.5G164100, Prupe.3G062400, Prupe.2G223700, Prupe.2G185100, Prupe.2G041600, Prupe.5G147500, Prupe.3G211700, Prupe.6G188000, Prupe.1G564400, Prupe.7G062500, Prupe.8G243900, Prupe.6G182700, Prupe.1G369400, Prupe.6G330700, Prupe.1G221900, Prupe.2G081900, Prupe.1G137100, Prupe.6G222700, Prupe.1G032100,
Prupe.3G100800, Prupe.2G316000, Prupe.2G212200, Prupe.6G261500, Prupe.1G563100, Prupe.3G049700, Prupe.8G060500, Prupe.2G100100, Prupe.5G208200, Prupe.4G184900, Prupe.2G117700, Prupe.5G233600, Prupe.6G358700, Prupe.5G240800, Prupe.2G280000, Prupe.7G107600, Prupe.8G231500, Prupe.6G212200, Prupe.5G232100, Prupe.7G076500, Prupe.6G056200, Prupe.1G547200, Prupe.2G218100, Prupe.4G234400, Prupe.1G371000,
Prupe.1G319900, Prupe.3G171800, Prupe.4G157200, Prupe.5G007100, Prupe.7G160200, Prupe.1G150000, Prupe.2G079800, Prupe.8G144800, Prupe.7G103100, Prupe.8G265700, Prupe.8G262200, Prupe.7G065000, Prupe.8G267100, Prupe.8G077500, Prupe.6G168900, Prupe.8G252500, Prupe.3G121200, Prupe.1G458900, Prupe.3G156800, Prupe.5G108800, Prupe.2G113800, Prupe.4G174600, Prupe.6G334000, Prupe.2G053800, Prupe.8G056700,
Prupe.1G019700, Prupe.6G280100, Prupe.3G035800, Prupe.8G236400, Prupe.7G225200, Prupe.2G267800, Prupe.2G019400, Prupe.6G191200, Prupe.4G157700, Prupe.3G260900, Prupe.6G056600, Prupe.1G273900, Prupe.8G145000, Prupe.4G099700, Prupe.7G118400, Prupe.8G051700, Prupe.2G078600, Prupe.2G264200, Prupe.8G205900, Prupe.2G231700, Prupe.2G276000, Prupe.4G149700, Prupe.1G302500, Prupe.4G153600, Prupe.4G147800,
Prupe.8G104100, Prupe.2G166500, Prupe.6G065900, Prupe.5G135600, Prupe.1G139700, Prupe.5G186600, Prupe.4G229900, Prupe.8G087200, Prupe.2G317600, Prupe.7G062600, Prupe.2G268900, Prupe.8G003200, Prupe.1G580000, Prupe.2G070700, Prupe.5G083400, Prupe.7G003800, Prupe.2G119700, Prupe.1G286000, Prupe.7G193700, Prupe.7G141400, Prupe.2G051500, Prupe.1G273000, Prupe.5G186200, Prupe.4G234800, Prupe.1G144700,
Prupe.2G240100, Prupe.7G119400, Prupe.8G011100, Prupe.3G160800, Prupe.6G243700, Prupe.1G008600, Prupe.5G217400, Prupe.8G088900, Prupe.5G182800, Prupe.6G182000, Prupe.6G004500, Prupe.6G000100, Prupe.8G057500, Prupe.4G068700, Prupe.6G139300, Prupe.2G024300, Prupe.7G014900, Prupe.1G233000, Prupe.6G238800, Prupe.5G165800, Prupe.7G229500, Prupe.3G119900, Prupe.4G243700, Prupe.4G121800, Prupe.8G224200,
Prupe.1G163800, Prupe.1G424200, Prupe.1G549400, Prupe.5G007400, Prupe.1G211200, Prupe.6G100100, Prupe.2G022700, Prupe.1G358700, Prupe.6G006200, Prupe.7G056900, Prupe.4G131400, Prupe.5G073700, Prupe.1G277700, Prupe.7G207400, Prupe.4G092800, Prupe.7G168800, Prupe.1G217500, Prupe.7G122100, Prupe.1G269200, Prupe.4G250600, Prupe.1G485300, Prupe.3G127000, Prupe.7G236700, Prupe.1G539900, Prupe.4G124700,
Prupe.6G009600, Prupe.4G083100, Prupe.4G087500, Prupe.6G304000, Prupe.3G029900, Prupe.3G250100, Prupe.1G343800, Prupe.I004300, Prupe.2G175100, Prupe.2G298900, Prupe.6G361900, Prupe.1G563300, Prupe.1G065800, Prupe.3G196300, Prupe.2G059000, Prupe.4G284200, Prupe.3G262300, Prupe.5G151600, Prupe.6G331900, Prupe.1G228600, Prupe.4G063100, Prupe.8G001500, Prupe.2G079200, Prupe.4G128900, Prupe.7G113600,
Prupe.5G152200, Prupe.1G198900, Prupe.7G183900, Prupe.3G179900, Prupe.1G499300, Prupe.8G050600, Prupe.4G259800, Prupe.4G045300, Prupe.5G097300, Prupe.7G066300, Prupe.6G170900, Prupe.6G157900, Prupe.2G233400, Prupe.3G180100, Prupe.1G149900, Prupe.5G143900, Prupe.1G498600, Prupe.8G003600, Prupe.4G232100, Prupe.7G267200, Prupe.3G011500, Prupe.2G015600, Prupe.8G241400, Prupe.2G220700, Prupe.5G049500,
Prupe.4G133300, Prupe.4G104200, Prupe.5G071100, Prupe.8G061100, Prupe.1G153300, Prupe.4G220800, Prupe.8G127900, Prupe.2G153100, Prupe.3G116000, Prupe.1G103700, Prupe.5G041500, Prupe.2G153000, Prupe.5G091800, Prupe.6G333200, Prupe.8G049800, Prupe.2G180100, Prupe.3G114500, Prupe.3G171400, Prupe.8G016700, Prupe.7G071800, Prupe.8G156500, Prupe.1G104300, Prupe.1G495000, Prupe.2G214800, Prupe.2G200200,
Prupe.5G064400, Prupe.3G049300, Prupe.7G215500, Prupe.6G163600, Prupe.1G524600, Prupe.6G236500, Prupe.6G296000, Prupe.6G213500, Prupe.6G347700, Prupe.3G088000, Prupe.5G006700, Prupe.1G295500, Prupe.3G084900, Prupe.2G064100, Prupe.3G273300, Prupe.1G279900, Prupe.6G060400, Prupe.2G024100, Prupe.3G043800, Prupe.8G171300, Prupe.7G131700, Prupe.3G240000, Prupe.2G010200, Prupe.2G283500, Prupe.6G021800,
Prupe.6G154400, Prupe.3G198600, Prupe.5G019900, Prupe.5G222400, Prupe.3G286400, Prupe.3G259600, Prupe.1G380200, Prupe.1G372600, Prupe.4G099600, Prupe.3G232000, Prupe.3G235600, Prupe.7G138800, Prupe.7G150000, Prupe.4G002900, Prupe.7G198900, Prupe.7G179800, Prupe.3G220300, Prupe.7G004200, Prupe.1G182400, Prupe.7G020700, Prupe.1G145500, Prupe.1G238200, Prupe.8G046300, Prupe.1G383600, Prupe.7G020400,
Prupe.5G003700, Prupe.7G057100, Prupe.1G394600, Prupe.1G124900, Prupe.3G098600, Prupe.3G048800, Prupe.4G219700, Prupe.3G223100, Prupe.6G298000, Prupe.6G356300, Prupe.8G208500, Prupe.2G054100, Prupe.7G044700, Prupe.3G284900, Prupe.2G111300, Prupe.2G093100, Prupe.5G163900, Prupe.8G080900, Prupe.1G275000, Prupe.5G134400, Prupe.3G165100, Prupe.4G103600, Prupe.6G092800, Prupe.5G072300, Prupe.7G087400,
Prupe.6G323800, Prupe.5G225400, Prupe.6G082600, Prupe.1G264600, Prupe.2G287700, Prupe.3G019600, Prupe.2G160600, Prupe.8G154800, Prupe.1G330700, Prupe.6G053600, Prupe.7G109600, Prupe.1G288900, Prupe.1G408500, Prupe.2G272700, Prupe.3G290000, Prupe.1G498200, Prupe.3G090600, Prupe.8G068000, Prupe.4G198500, Prupe.5G168700, Prupe.7G236100, Prupe.2G036500, Prupe.6G311500, Prupe.1G218000, Prupe.8G062400,
Prupe.5G169700, Prupe.2G038800, Prupe.7G111400, Prupe.3G266100, Prupe.2G234500, Prupe.2G326800, Prupe.I004200, Prupe.5G031600, Prupe.1G482800, Prupe.3G113300, Prupe.6G149100, Prupe.7G006600, Prupe.6G069500, Prupe.7G057700, Prupe.1G389800, Prupe.1G258400, Prupe.7G093800, Prupe.1G388200, Prupe.2G103000, Prupe.7G177800, Prupe.7G205900, Prupe.4G211400, Prupe.8G122100, Prupe.3G194700, Prupe.1G289600,
Prupe.2G252900, Prupe.5G031800, Prupe.5G024800, Prupe.1G176700, Prupe.6G162900, Prupe.6G299100, Prupe.1G212200, Prupe.5G175400, Prupe.1G538800, Prupe.5G126200, Prupe.4G171400, Prupe.1G328300, Prupe.8G186400, Prupe.8G089400, Prupe.7G152600, Prupe.3G112000, Prupe.7G250200, Prupe.4G146900, Prupe.6G263400, Prupe.4G213200, Prupe.1G367300, Prupe.6G334100, Prupe.8G126400, Prupe.1G276500, Prupe.6G261300,
Prupe.2G174500, Prupe.3G095200, Prupe.1G373600, Prupe.8G178100, Prupe.5G157900, Prupe.6G198500, Prupe.8G170400, Prupe.6G239400, Prupe.4G137100, Prupe.7G269300, Prupe.8G116100, Prupe.3G305300, Prupe.7G156800, Prupe.1G421800, Prupe.8G200700, Prupe.3G097400, Prupe.8G258000, Prupe.3G025300, Prupe.7G261700, Prupe.4G239500, Prupe.4G170700, Prupe.7G092300, Prupe.1G129300, Prupe.5G019700, Prupe.1G096800,
Prupe.3G246200, Prupe.8G086700, Prupe.7G162600, Prupe.2G187200, Prupe.3G062000, Prupe.2G171000, Prupe.3G315700, Prupe.8G192900, Prupe.5G193800, Prupe.1G037400, Prupe.3G284600, Prupe.4G155700, Prupe.1G559400, Prupe.6G353400, Prupe.4G167600, Prupe.1G492500, Prupe.7G205800, Prupe.1G279500, Prupe.3G201900, Prupe.7G218300, Prupe.1G055200, Prupe.8G257000, Prupe.1G151800, Prupe.3G087700, Prupe.7G145200,
Prupe.3G269700, Prupe.8G039700, Prupe.1G025100, Prupe.2G288900, Prupe.7G065800, Prupe.7G185300, Prupe.6G356100, Prupe.4G111700, Prupe.4G227900, Prupe.4G123000, Prupe.1G030700, Prupe.4G231300, Prupe.3G092300, Prupe.5G081800, Prupe.4G183300, Prupe.7G166100, Prupe.2G058700, Prupe.1G334400, Prupe.3G121600, Prupe.5G172800, Prupe.8G055000, Prupe.7G033200, Prupe.8G048500, Prupe.6G291100, Prupe.8G017500,
Prupe.2G173000, Prupe.6G192400, Prupe.6G316500, Prupe.1G488200, Prupe.6G209700, Prupe.3G144600, Prupe.4G219500, Prupe.1G574700, Prupe.3G283900, Prupe.3G187400, Prupe.5G173600, Prupe.2G027300, Prupe.1G417600, Prupe.1G474900, Prupe.4G148100, Prupe.1G511200, Prupe.7G066900, Prupe.6G184400, Prupe.4G160000, Prupe.8G037900, Prupe.5G024400, Prupe.7G165900, Prupe.1G331400, Prupe.1G272800, Prupe.5G068600,
Prupe.4G148800, Prupe.2G213000, Prupe.3G156900, Prupe.2G146800, Prupe.3G015000, Prupe.4G000300, Prupe.3G186900, Prupe.4G155100, Prupe.4G275500, Prupe.5G084700, Prupe.5G200800, Prupe.5G195300, Prupe.7G251700, Prupe.6G212300, Prupe.6G172800, Prupe.6G312600, Prupe.5G000100, Prupe.8G245700, Prupe.7G105900, Prupe.7G045900, Prupe.2G041800, Prupe.1G175100, Prupe.7G057800, Prupe.5G219100, Prupe.1G268000,
Prupe.1G546100, Prupe.7G217900, Prupe.3G218900, Prupe.1G344700, Prupe.5G039400, Prupe.8G164800, Prupe.1G233800, Prupe.1G247800, Prupe.1G552200, Prupe.7G243300, Prupe.1G280000, Prupe.6G270700, Prupe.6G010300, Prupe.3G254500, Prupe.1G135300, Prupe.5G131400, Prupe.1G130700, Prupe.3G020300, Prupe.7G063700, Prupe.1G046200, Prupe.4G011900, Prupe.1G178700, Prupe.3G307800, Prupe.2G027200, Prupe.5G158600,
Prupe.2G141300, Prupe.1G075100, Prupe.1G400000, Prupe.1G326600, Prupe.6G167900, Prupe.7G132800, Prupe.6G231200, Prupe.8G016500, Prupe.4G105700, Prupe.6G037100, Prupe.8G061300, Prupe.7G250800, Prupe.8G026400, Prupe.1G102100, Prupe.1G031800, Prupe.2G006300, Prupe.5G093500, Prupe.6G230500, Prupe.6G229200, Prupe.1G183400, Prupe.1G263200, Prupe.3G245400, Prupe.1G210600, Prupe.4G262500, Prupe.1G220700,
Prupe.7G196200, Prupe.2G323300, Prupe.7G072100, Prupe.6G010900, Prupe.1G571600, Prupe.2G046100, Prupe.4G029500, Prupe.5G155600, Prupe.1G001200, Prupe.8G153100, Prupe.4G154700, Prupe.3G120400, Prupe.6G316600, Prupe.3G192400, Prupe.1G184300, Prupe.2G246800, Prupe.6G120600, Prupe.7G074300, Prupe.8G144400, Prupe.8G104200, Prupe.7G192100, Prupe.7G069000, Prupe.1G414100, Prupe.6G276000, Prupe.2G185900,
Prupe.6G141600, Prupe.1G287800, Prupe.7G204000, Prupe.6G011300, Prupe.1G276700, Prupe.7G148600, Prupe.7G127300, Prupe.6G323500, Prupe.5G237200, Prupe.3G033500, Prupe.8G021900, Prupe.7G081900, Prupe.6G027500, Prupe.1G028500, Prupe.7G006400, Prupe.4G013000, Prupe.3G161400, Prupe.8G064300, Prupe.5G150800, Prupe.2G115700, Prupe.2G215100, Prupe.1G492600, Prupe.1G234600, Prupe.5G204500, Prupe.1G275300,
Prupe.8G262000, Prupe.3G144700, Prupe.5G059400, Prupe.1G360200, Prupe.1G425900, Prupe.3G170700, Prupe.2G260600, Prupe.4G092600, Prupe.1G215300, Prupe.7G002900, Prupe.4G108000, Prupe.6G161900, Prupe.8G117800, Prupe.4G185900, Prupe.1G336900, Prupe.1G035500, Prupe.2G001700, Prupe.3G257600, Prupe.1G084200, Prupe.7G105500, Prupe.8G074200, Prupe.6G302700, Prupe.1G311000, Prupe.4G079900, Prupe.2G008800,
Prupe.1G201900, Prupe.1G559200, Prupe.3G291000, Prupe.3G034100, Prupe.3G015900, Prupe.1G541300, Prupe.1G467000, Prupe.4G103900, Prupe.7G201100, Prupe.1G505100, Prupe.1G237900, Prupe.1G037100, Prupe.5G079100, Prupe.2G040600, Prupe.1G211400, Prupe.2G045900, Prupe.3G168000, Prupe.6G116400, Prupe.7G007700, Prupe.6G202900, Prupe.8G184600, Prupe.1G461100, Prupe.7G025500, Prupe.6G163800, Prupe.8G140300,
Prupe.7G014400, Prupe.1G470500, Prupe.8G210400, Prupe.7G265300, Prupe.4G078800, Prupe.6G128600, Prupe.2G035800, Prupe.1G281300, Prupe.1G526900, Prupe.1G170300, Prupe.3G107800, Prupe.5G026000, Prupe.8G248600, Prupe.8G200200, Prupe.3G205600, Prupe.2G239600, Prupe.5G167300, Prupe.2G084400, Prupe.1G184100, Prupe.8G013000, Prupe.1G407700, Prupe.4G029800, Prupe.1G076500, Prupe.1G292000, Prupe.5G243100
